EMBL GEMs Hymenobacter aerophilus DSM 13606: Oxidative Phosphorylation
Organism: Hymenobacter aerophilus DSM 13606
9 reactions and 13 genes.
The model file names no subsystems; reactions are grouped by the subsystem or pathway that their identifiers have in BiGG, VMH, KEGG or MetaCyc, so a group may be only a fragment of its pathway.

reaction | equation | compartment | EC | gene rule | PMID
GLCDpp: Glucose dehydrogenase (ubiquinone-8 as acceptor) (periplasm) | Ubiquinone-8 [cytosol] + D-Glucose [periplasm] + H2O [periplasm] => Ubiquinol-8 [cytosol] + D-Gluconate [periplasm] + H+ [periplasm] | several | - | WP_019946219.1 | -
L_LACD2: L-Lactate dehydrogenase (ubiquinone) | L-Lactate + Ubiquinone-8 => Pyruvate + Ubiquinol-8 | cytosol | 1.1.2.3 | WP_019946544.1 and WP_019947588.1 and WP_026351587.1 | -
POX: Pyruvate oxidase | H2O + Pyruvate + Ubiquinone-8 => Acetate + CO2 + Ubiquinol-8 | cytosol | - | WP_019949199.1 | -
L_LACD3: L-Lactate dehydrogenase (menaquinone) | L-Lactate + Menaquinone 8 => Menaquinol 8 + Pyruvate | cytosol | 1.1.2.3 | WP_019946544.1 and WP_019947588.1 and WP_026351587.1 | -
NADH10: NADH dehydrogenase (menaquinone-8 & 0 protons) | H+ + Menaquinone 8 + NADH => Menaquinol 8 + NAD+ | cytosol | - | WP_019946253.1 | -
NADPHQR2: NADPH Quinone Reductase (Ubiquinone-8) | H+ + NADPH + Ubiquinone-8 => NADP+ + Ubiquinol-8 | cytosol | - | WP_019948328.1 | -
NADPHQR3: NADPH Quinone Reductase (Menaquinone-8) | H+ + Menaquinone 8 + NADPH => Menaquinol 8 + NADP+ | cytosol | - | WP_019946253.1 | -
QRr | H+ + NADPH + Ubiquinone => NADP+ + Ubiquinol | cytosol | - | WP_019947203.1 | -
TRDR: Thioredoxin reductase (NADPH) | H+ + NADPH + Oxidized thioredoxin => NADP+ + Reduced thioredoxin | cytosol | 1.8.1.9 | WP_019946473.1 or WP_019946667.1 or WP_019947571.1 or WP_019948224.1 or (WP_019946667.1 and WP_019947557.1) or (WP_019946667.1 and WP_019948224.1) | -